Pathway: Chlorocyclohexane and chlorobenzene degradation - Spirosoma taeanense
KEGG pathway stae00361
Organism: Spirosoma taeanense (Prokaryotes > Bacteria > Bacteroidota > Spirosoma)
Genes are placed on KEGG's reference pathway by orthology. The organism may not use every step.
Only part of this genome's gene assignments is listed here.
Class: Metabolism > Xenobiotics biodegradation and metabolism

Reactions
* 2,5-Dichloro-carboxymethylenebut-2-en-4-olide => 2,5-Dichloro-4-oxohex-2-enedioate. 2,5-Dichloro-carboxymethylenebut-2-en-4-olide + H2O <=> 2,5-Dichloro-4-oxohex-2-enedioate (R06835, EC 3.1.1.45). Catalysed by carboxymethylenebutenolidase: HNV11_09015, HNV11_23225.
* Chloroacetic acid => Glycolate. Chloroacetic acid + H2O <=> Glycolate + Hydrochloric acid (R05287, EC 3.8.1.2). Catalysed by 2-haloacid dehalogenase: HNV11_13760.
* cis-2-Chloro-4-carboxymethylenebut-2-en-1,4-olide => 2-Chloromaleylacetate. cis-2-Chloro-4-carboxymethylenebut-2-en-1,4-olide + H2O <=> 2-Chloromaleylacetate (R05511, EC 3.1.1.45). Catalysed by carboxymethylenebutenolidase: HNV11_09015, HNV11_23225.
* trans-4-Carboxymethylenebut-2-en-4-olide => 2-Maleylacetate. trans-4-Carboxymethylenebut-2-en-4-olide + H2O <=> 2-Maleylacetate (R06838, EC 3.1.1.45). Catalysed by carboxymethylenebutenolidase: HNV11_09015, HNV11_23225.
* cis-4-Carboxymethylenebut-2-en-4-olide => 2-Maleylacetate. cis-4-Carboxymethylenebut-2-en-4-olide + H2O <=> 2-Maleylacetate (R03893, EC 3.1.1.45). Catalysed by carboxymethylenebutenolidase: HNV11_09015, HNV11_23225.
* Protoanemonin => cis-Acetylacrylate. Protoanemonin + H2O <=> cis-Acetylacrylate (R05510, EC 3.1.1.45). Catalysed by carboxymethylenebutenolidase: HNV11_09015, HNV11_23225.
* 4-Chlorocatechol => 5-Chloro-2-hydroxymuconic semialdehyde. 4-Chlorocatechol + Oxygen <=> 5-Chloro-2-hydroxymuconic semialdehyde (R05406, EC 1.13.11.2). Catalysed by catechol 2,3-dioxygenase: HNV11_21515.
* 2,3,5-Trichlorodienelactone => 2,3,5-Trichloromaleylacetate. 2,3,5-Trichlorodienelactone + H2O <=> 2,3,5-Trichloromaleylacetate (R09136, EC 3.1.1.45). Catalysed by carboxymethylenebutenolidase: HNV11_09015, HNV11_23225.
